# Steroid degradation - Martelella endophytica
KEGG pathway mey00984
Organism: Martelella endophytica (Prokaryotes > Bacteria > Alphaproteobacteria > Martelella)
Genes are placed on KEGG's reference pathway by orthology. The organism may not use every step.
Class: Metabolism > Xenobiotics biodegradation and metabolism

Reactions
* 3-[(3aS,4S,5R,7aS)-5-Hydroxy-7a-methyl-1-oxooctahydro-1H-inden-4-yl]-3-oxopropanoyl-CoA => Acetyl-CoA + (3aS,4S,5R,7aS)-5-Hydroxy-7a-methyl-1-oxooctahydro-1H-indene-4-carboxyl-CoA. 3-[(3aS,4S,5R,7aS)-5-Hydroxy-7a-methyl-1-oxooctahydro-1H-inden-4-yl]-3-oxopropanoyl-CoA + CoA <=> (3aS,4S,5R,7aS)-5-Hydroxy-7a-methyl-1-oxooctahydro-1H-indene-4-carboxyl-CoA + Acetyl-CoA (R13479, EC 2.3.1.16). Catalysed by acetyl-CoA acyltransferase: TM49_17865.
* 9-Carboxy-6-methyl-3,7-dioxononanoyl-CoA => Acetyl-CoA + 7-Carboxy-4-methyl-5-oxoheptanoyl-CoA. 9-Carboxy-6-methyl-3,7-dioxononanoyl-CoA + CoA <=> 7-Carboxy-4-methyl-5-oxoheptanoyl-CoA + Acetyl-CoA (R13483, EC 2.3.1.16). Catalysed by acetyl-CoA acyltransferase: TM49_17865.
* 3,24-Dioxocholest-4-en-26-oyl-CoA => Propanoyl-CoA + 3-Oxochol-4-en-24-oyl-CoA. 3,24-Dioxocholest-4-en-26-oyl-CoA + CoA <=> 3-Oxochol-4-en-24-oyl-CoA + Propanoyl-CoA (R13467, EC 2.3.1.16). Catalysed by acetyl-CoA acyltransferase: TM49_17865.
* 3,22-Dioxochol-4-en-24-oyl-CoA => Acetyl-CoA + 3-Oxopregnene-20-carboxyl-CoA. 3,22-Dioxochol-4-en-24-oyl-CoA + CoA <=> 3-Oxopregnene-20-carboxyl-CoA + Acetyl-CoA (R13471, EC 2.3.1.16). Catalysed by acetyl-CoA acyltransferase: TM49_17865.
